Sodium channel in epilepsy
Canis familiaris pathway, WikiPathways WP5598
This pathway was inferred from Homo sapiens pathway WP5598.gpml (WP5598_r142437) with a 89.0% conversion rate.
Classified as: epilepsy

This pathway illustrates the mechanistic information of sodium channel subtypes. The interactions exclusively focus on neuron electrical regulation. The information provides a roadmap for sodium channel dominanted epilepsygenesis.

How the pathway is wired:
- Voltage-gated Na+ channel (VGSC) is linked to CNS neurons; CNS neurons; CNS neurons; CNS neurons in fetal period; Cardiac muscle; Skeletal muscle; Peripheral neurons; Peripheral neurons; Peripheral neurons; Heart, uterus, muscle (SCN4A, SCN3A, SCN10A, SCN8A, SCN7A, SCN2A, SCN5A, SCN9A, SCN1A, Nav1.6, SCN11A)
- Voltage-gated Na+ channel (VGSC) is linked to (SCN1B, SCN2B, SCN3B, SCN4B)
- SCN1A drives transcription or translation of SCN1A (PMID 11144347)
- SCN2A drives transcription or translation of SCN2A (PMID 11144347)
- SCN3A drives transcription or translation of SCN3A (PMID 11144347)
- SCN4A drives transcription or translation of SCN4A (PMID 11144347)
- SCN5A drives transcription or translation of SCN5A (PMID 11144347)
- SCN8A drives transcription or translation of Nav1.6 (PMID 11144347)
- SCN9A drives transcription or translation of SCN7A (PMID 11144347)
- SCN10A drives transcription or translation of SCN10A (PMID 11144347)
- SCN11A drives transcription or translation of SCN11A (PMID 11144347)
- SCN7A drives transcription or translation of SCN7A (PMID 11144347)
- Ig domain is linked to SCN1B [inhibitory neurons] (cleaved by BACE1; PMID 33411695)
- SCN1B [inhibitory neurons] -> Genetic epilepsy with febrile seizures plus (GEFS+) (PMID 9697698)
- SCN1B [inhibitory neurons] binds SCN1A [inhibitory neurons] (Not covalently binding; PMID 15525788)
- SCN1B [inhibitory neurons] is linked to Intracellular domain (ICD) [inhibitory neurons] (cleaved by PSEN1 [inhibitory neurons]; PMID 33411695)
- SCN1A [inhibitory neurons] -> Genetic epilepsy with febrile seizures plus (GEFS+) (PMID 11254445, 11254444)
- SCN1A [inhibitory neurons] -> Dravet syndrome (PMID 11359211)
- SCN1A [inhibitory neurons] => SCN1A [inhibitory neurons] (catalysed by AKT1 [inhibitory neurons]; PMID 34375627)
- SCN1A [inhibitory neurons] drives transcription or translation of SCN1A [inhibitory neurons] (inhibited by RACK1 [inhibitory neurons]; PMID 24436055)
- Intracellular domain (ICD) [inhibitory neurons] binds DNA [nucleus] (PMID 33411695)
- DNA [nucleus] -> Transcription regulation [nucleus] (PMID 33411695)
- NFASC -> Cell adhesion
- NFASC binds SCN3B (PMID 11470829)
- NFASC binds SCN1B [inhibitory neurons] (PMID 11470829)
- SCN3B binds SCN1A [inhibitory neurons]
- SCN2B [inhibitory neurons] is covalently bonded to SCN1A [inhibitory neurons] (PMID 22992729)
- Ca²⁺ [inhibitory neurons] binds SCN1A [inhibitory neurons] (dashed line; depolarising; PMID 21726526)
- FGF13 [inhibitory neurons] -> Genetic epilepsy with febrile seizures plus (GEFS+) (PMID 27073347)
- FGF13 [inhibitory neurons] binds SCN1A [inhibitory neurons] (dashed line; Depolorizing to Inactivation; PMID 19406745)
- (CALM1 (CALM2), Ca²⁺) binds SCN1A [inhibitory neurons] (hyperpolarising effect(easier to activate); PMID 21726526)
- Triciribine [inhibitory neurons] -| AKT1 [inhibitory neurons] (PMID 34375627)
- SCN4B stimulates SCN2A (inhibited by PRRT2; PMID 36441479)
- SCN2A -> Benign familial neonatal-infantile seizures (BFNIS) (Gain function mutation; PMID 32599005, 12243921)
- SCN2A => SCN2A (catalysed by GSK3B; PMID 24737319, 25615535)
- PRRT2 is linked to -COOH [excitory neurons]
- -COOH [excitory neurons] binds SCN2A (PMID 36958475)
- 2-bromopalmitate binds SCN8A [excitory neurons] (PMID 32161114)
- SCN8A [excitory neurons] -> Early-infantile epileptic encephalopathies (EIEE) 13 (PMID 22365152, 26029160)
- SCN8A [excitory neurons] -> Developmental and epileptic encephalopathy (DEE) (PMID 27875746, 27267376, 22365152)
- SCN8A [excitory neurons] -> Benign familial infantile seizures (BFIS) (PMID 26677014)
- SCN8A [excitory neurons] drives transcription or translation of SCN8A mRNA [excitory neurons] (PMID 17656373)
- SCN8A [excitory neurons] => SCN8A [excitory neurons] (catalysed by CAMK2A [excitory neurons]; PMID 35805192, 32611770)
- SCN8A [excitory neurons] -> Reduced action potentials [excitory neurons] (PMID 32611770)
- Ca²⁺ [excitory neurons] binds CALM1 (CALM2) [excitory neurons] (PMID 9438860)
- CALM1 (CALM2) [excitory neurons] binds SCN8A [excitory neurons] (PMID 23942337)
- CALM1 (CALM2) [excitory neurons] stimulates CAMK2A [excitory neurons]
- CAMK2A [excitory neurons] -> Neuronal migration [excitory neurons] (PMID 29100089)
- FGF12 [excitory neurons] binds SCN8A [excitory neurons] (PMID 21566136, 36029553)
- NEDD4L [excitory neurons] binds SCN3A [excitory neurons] (PMID 15548568)
- SCN3A [excitory neurons] -> Early infantile eileptic encephalopathy (gain of function; PMID 29466837)
- MAPK8IP2 [excitory neurons] binds FGF12 [excitory neurons] (PMID 11378392)
- FGF12 [excitory neurons] binds SCN2A (PMID 21566136, 36029553)
- 4,9-Anhydro tetrodotoxin [excitory neurons] -| SCN8A [excitory neurons] (PMID 17522141)
- cannabidiol [excitory neurons] -| SCN8A [excitory neurons] (PMID 27267376)
- TatCN21 [excitory neurons] binds SCN8A [excitory neurons] (dashed line; PMID 35805192)
- TatCN21 [excitory neurons] -| CAMK2A [excitory neurons] (PMID 35805192)
- SCN4B [excitory neurons] is covalently bonded to SCN2A (PMID 24297919)
- FGF13 [excitory neurons] binds SCN2A (PMID 19406745)
- NEDD4 [excitory neurons] binds SCN2A (stimulated by PTPRN [excitory neurons]; PMID 15548568, 38874331)
- NEDD4 [excitory neurons] -> Ubiquitination [excitory neurons] (PMID 38874331)
- SCNM1 [excitory neurons] modifies SCN8A mRNA [excitory neurons] (PMID 17656373, 26076849)
- SCNM1 [excitory neurons] -> [Rare reflex epilepsy] [excitory neurons] (PMID 26076849)
- Ca²⁺ [excitory neurons] stimulates CAMK2A [excitory neurons]
- SCN8A [excitory neurons] -> SCN8A [excitory neurons] (promoted by Nav Transportation to the membrane; PMID 25691753)
- SCN8A [excitory neurons] => SCN8A [excitory neurons] (catalysed by RNF121 [excitory neurons]; PMID 25691753)
- FYN [excitory neurons] binds SCN2A (PMID 17959796)
- GSK inhibitors [excitory neurons] -| GSK3B [excitory neurons] (PMID 23640885)
- GSK3B [excitory neurons] -| WEE1 [excitory neurons] (PMID 25616418)
- FGF14 [excitory neurons] binds SCN2A [excitory neurons] (catalysed by GSK3B [excitory neurons]; PMID 23640885)
- FGF14 [excitory neurons] => FGF14 [excitory neurons] (catalysed by GSK3B [excitory neurons], WEE1 [excitory neurons]; PMID 34831326)
- AKT1 [excitory neurons] -| GSK3B [excitory neurons]
- camrelizumab [excitory neurons] -| PDCD10 [excitory neurons] (PMID 37904722)
- PDCD10 [excitory neurons] binds SCN8A [excitory neurons] (PMID 37904722)
- FGF14 [excitory neurons] => FGF14 [excitory neurons] (catalysed by JAK2 [excitory neurons]; PMID 32599005)
- FGF14 [excitory neurons] binds SCN8A [excitory neurons] (catalysed by GSK3B [excitory neurons]; PMID 23640885)
- SCN8A [excitory neurons] drives transcription or translation of SCN8A [excitory neurons] (stimulated by TNF [vesicle]; PMID 39088270, 37052249)
- SCN8A [excitory neurons] -> Brain tumor–related epilepsy (BTRE) [excitory neurons] (PMID 39088270)
- infliximab [vesicle] -| TNF [vesicle] (PMID 39088270)

Members (37): SCN4A, SCN3A, SCN10A, SCN8A, SCN7A, SCN2A, SCN5A, RNF121, SCN1B, SCN9A, SCN1A, SCN11A, SCN2B, SCN3B, SCN4B, FGF13, BACE1, AKT1, NFASC, RACK1, PSEN1, CALM2, MAPK8IP2, PDCD10, PTPRN, GSK3B, FGF14, CAMK2A, JAK2, NEDD4, NEDD4L, FYN, FGF12, TNF, WEE1, PRRT2, SCNM1

Compounds: DNA, Triciribine, Ca²⁺, infliximab, 4,9-Anhydro tetrodotoxin, 2-bromopalmitate, -COOH, cannabidiol, GSK inhibitors, TatCN21, camrelizumab

Linked pathways: Rare reflex epilepsy
Diagram labels: Gain of function mutation; Loss of function mutation; Hyperpolarization to inactivation; Depolarization to activation; Hyperpolarization to activation; Causing disease; Inhibitory neurons; Membrane; Biological process; SCNM1 mutant reduced the SCN8 mRNA level; Excitory neurons; Dimerization; Rrain tumor–related epilepsy
Notes on components:
- SCN1A: PMID:31928904
- TatCN21: "TatCN21 is a membrane permeable calcium/calmodulin-dependent protein kinase II (CaMKII) inhibitor derived from the inhibitor protein CaMKIIN"
- TatCN21: One letter AA sequence: H-YGRKKRRQRRRKRPPKLGQIGRSKRVVIEDDR-OH Three letter sequence: Tyr-Gly-Arg-Lys-Lys-Arg-Arg-Gln-Arg-Arg-Arg-Lys-Arg-Pro-Pro-Lys-Leu-Gly-Gln-Ile-Gly-Arg-Ser-Lys-Arg-Val-Val-Ile-Glu-Asp-Asp-Arg
- TatCN21: Product code (internal ID): CRB1001584 (from website biosynth); CAS number retrieved from Aladdinsci
- SCN3A: More GoF[https://www.helbiglab.io/blog/scn3a-a-sodium-channel-in-epilepsy-and-brain-malformations]
Literature for components:
- SCN1A: PMID 31928904
- SCN1B: PMID 31928904
- TatCN21: PMID 23583761, 27604243
- SCN2A: PMID 31928904
- SCN8A: PMID 31928904
- SCN3A: PMID 31928904
References:
- Gaudioso C et al. (2011) Calmodulin and calcium differentially regulate the neuronal Nav1.1 voltage-dependent sodium channel. Biochem Biophys Res Commun. PMID 21726526
- Rosker C et al. (2007) The TTX metabolite 4,9-anhydro-TTX is a highly specific blocker of the Na(v1.6) voltage-dependent sodium channel. Am J Physiol Cell Physiol. PMID 17522141
- Franchi F et al. (2023) The intramembrane COOH-terminal domain of PRRT2 regulates voltage-dependent Na(+) channels. J Biol Chem. PMID 36958475
- Veeramah KR et al. (2012) De novo pathogenic SCN8A mutation identified by whole-genome sequencing of a family quartet affected by infantile epileptic encephalopathy and SUDEP. Am J Hum Genet. PMID 22365152
- Bouza AA et al. (2021) Sodium channel β1 subunits participate in regulated intramembrane proteolysis-excitation coupling. JCI Insight. PMID 33411695
- Rougier JS et al. (2005) Molecular determinants of voltage-gated sodium channel regulation by the Nedd4/Nedd4-like proteins. Am J Physiol Cell Physiol. PMID 15548568
- Pan Y et al. (2020) S-Palmitoylation of the sodium channel Nav1.6 regulates its activity and neuronal excitability. J Biol Chem. PMID 32161114
- Wang C et al. (2011) Identification of novel interaction sites that determine specificity between fibroblast growth factor homologous factors and voltage-gated sodium channels. J Biol Chem. PMID 21566136
- Küry S et al. (2017) De Novo Mutations in Protein Kinase Genes CAMK2A and CAMK2B Cause Intellectual Disability. Am J Hum Genet. PMID 29100089
- Ogino K et al. (2015) RING finger protein 121 facilitates the degradation and membrane localization of voltage-gated sodium channels. Proc Natl Acad Sci U S A. PMID 25691753
- Wallace RH et al. (2001) Neuronal sodium-channel alpha1-subunit mutations in generalized epilepsy with febrile seizures plus. Am J Hum Genet. PMID 11254444
- Gardella E et al. (2016) Benign infantile seizures and paroxysmal dyskinesia caused by an SCN8A mutation. Ann Neurol. PMID 26677014
- Tao-Cheng JH et al. (2013) Effects of CaMKII inhibitor tatCN21 on activity-dependent redistribution of CaMKII in hippocampal neurons. Neuroscience. PMID 23583761
- Dvorak NM et al. (2021) Pharmacological Inhibition of Wee1 Kinase Selectively Modulates the Voltage-Gated Na(+) Channel 1.2 Macromolecular Complex. Cells. PMID 34831326
- Goetz R et al. (2009) Crystal structure of a fibroblast growth factor homologous factor (FHF) defines a conserved surface on FHFs for binding and modulation of voltage-gated sodium channels. J Biol Chem. PMID 19406745
- Wadsworth PA et al. (2020) JAK2 regulates Nav1.6 channel function via FGF14(Y158) phosphorylation. Biochim Biophys Acta Mol Cell Res. PMID 32599005
- Seiffert S et al. (2022) Modulating effects of FGF12 variants on Na(V)1.2 and Na(V)1.6 being associated with developmental and epileptic encephalopathy and Autism spectrum disorder: A case series. EBioMedicine. PMID 36029553
- Kasteleijn-Nolst Trenité DG et al. (2015) Clinical and genetic analysis of a family with two rare reflex epilepsies. Seizure. PMID 26076849
- Zaman T et al. (2018) Mutations in SCN3A cause early infantile epileptic encephalopathy. Ann Neurol. PMID 29466837
- Arribas-Blázquez M et al. (2021) Regulation of the voltage-dependent sodium channel Na(V)1.1by AKT1. Neuropharmacology. PMID 34375627
- Wall ME et al. (1997) Motions of calmodulin characterized using both Bragg and diffuse X-ray scattering. Structure. PMID 9438860
- James TF et al. (2015) The Nav1.2 channel is regulated by GSK3. Biochim Biophys Acta. PMID 25615535
- Spampanato J et al. (2004) A novel epilepsy mutation in the sodium channel SCN1A identifies a cytoplasmic domain for beta subunit interaction. J Neurosci. PMID 15525788
- Wong JC et al. (2016) Fgf13 Identified as a Novel Cause of GEFS. Epilepsy Curr. PMID 27073347
- Gilchrist J et al. (2013) Crystallographic insights into sodium-channel modulation by the β4 subunit. Proc Natl Acad Sci U S A. PMID 24297919
- Ahn M et al. (2007) Regulation of Na(v)1.2 channels by brain-derived neurotrophic factor, TrkB, and associated Fyn kinase. J Neurosci. PMID 17959796
- Yang Y et al. (2024) Anti-PD-1 treatment protects against seizure by suppressing sodium channel function. CNS Neurosci Ther. PMID 37904722
- Schoorlemmer J et al. (2001) Fibroblast growth factor homologous factors are intracellular signaling proteins. Curr Biol. PMID 11378392
- Brackenbury WJ et al. (2010) Functional reciprocity between Na+ channel Nav1.6 and beta1 subunits in the coordinated regulation of excitability and neurite outgrowth. Proc Natl Acad Sci U S A. PMID 20133873
- Penas C et al. (2015) GSK3 inhibitors stabilize Wee1 and reduce cerebellar granule cell progenitor proliferation. Cell Cycle. PMID 25616418
- Ratcliffe CF et al. (2001) Sodium channel beta1 and beta3 subunits associate with neurofascin through their extracellular immunoglobulin-like domain. J Cell Biol. PMID 11470829
- Heron SE et al. (2002) Sodium-channel defects in benign familial neonatal-infantile seizures. Lancet. PMID 12243921
- Shavkunov AS et al. (2013) The fibroblast growth factor 14·voltage-gated sodium channel complex is a new target of glycogen synthase kinase 3 (GSK3). J Biol Chem. PMID 23640885
- Butler KM et al. (2017) De novo and inherited SCN8A epilepsy mutations detected by gene panel analysis. Epilepsy Res. PMID 27875746
- Dong ZF et al. (2014) Transcription of the human sodium channel SCN1A gene is repressed by a scaffolding protein RACK1. Mol Neurobiol. PMID 24436055
- Sanchez Trivino CA et al. (2024) Exosomal TNF-α mediates voltage-gated Na+ channel 1.6 overexpression and contributes to brain tumor-induced neuronal hyperexcitability. J Clin Invest. PMID 39088270
- Baek JH et al. (2014) Reciprocal changes in phosphorylation and methylation of mammalian brain sodium channels in response to seizures. J Biol Chem. PMID 24737319
- Chen C et al. (2012) Identification of the cysteine residue responsible for disulfide linkage of Na+ channel α and β2 subunits. J Biol Chem. PMID 22992729
- Patel RR et al. (2016) Aberrant epilepsy-associated mutant Nav1.6 sodium channel activity can be targeted with cannabidiol. Brain. PMID 27267376
- Reddy Chichili VP et al. (2013) Structural basis for the modulation of the neuronal voltage-gated sodium channel NaV1.6 by calmodulin. Sci Rep. PMID 23942337
- Claes L et al. (2001) De novo mutations in the sodium-channel gene SCN1A cause severe myoclonic epilepsy of infancy. Am J Hum Genet. PMID 11359211
- Howell VM et al. (2007) Evidence for a direct role of the disease modifier SCNM1 in splicing. Hum Mol Genet. PMID 17656373
- Ai Y et al. (2023) Role of the voltage‑gated sodium channel Nav1.6 in glioma and candidate drugs screening. Int J Mol Med. PMID 37052249
- Escayg A et al. (2001) A novel SCN1A mutation associated with generalized epilepsy with febrile seizures plus--and prevalence of variants in patients with epilepsy. Am J Hum Genet. PMID 11254445
- Wallace RH et al. (1998) Febrile seizures and generalized epilepsy associated with a mutation in the Na+-channel beta1 subunit gene SCN1B. Nat Genet. PMID 9697698
- Zybura AS et al. (2022) CaMKII Inhibition Attenuates Distinct Gain-of-Function Effects Produced by Mutant Nav1.6 Channels and Reduces Neuronal Excitability. Cells. PMID 35805192
- Zybura AS et al. (2020) CaMKII enhances voltage-gated sodium channel Nav1.6 activity and neuronal excitability. J Biol Chem. PMID 32611770
- Wang Y et al. (2024) A Novel Ubiquitin Ligase Adaptor PTPRN Suppresses Seizure Susceptibility through Endocytosis of Na(V)1.2 Sodium Channels. Adv Sci (Weinh). PMID 38874331
- Goldin AL et al. (2000) Nomenclature of voltage-gated sodium channels. Neuron. PMID 11144347
- Valente P et al. (2023) A Push-Pull Mechanism Between PRRT2 and β4-subunit Differentially Regulates Membrane Exposure and Biophysical Properties of NaV1.2 Sodium Channels. Mol Neurobiol. PMID 36441479
- (2020) Differential excitatory vs inhibitory SCN expression at single cell level regulates brain sodium channel function in neurodevelopmental disorders Eur J Paediatr Neurol.. PMID 31928904
- Xiao ZC et al. (1999) Tenascin-R is a functional modulator of sodium channel beta subunits. J Biol Chem. PMID 10473612
- Wagnon JL et al. (2015) Recurrent and Non-Recurrent Mutations of SCN8A in Epileptic Encephalopathy. Front Neurol. PMID 26029160
- Ahmed ME et al. (2017) Beneficial Effects of a CaMKIIα Inhibitor TatCN21 Peptide in Global Cerebral Ischemia. J Mol Neurosci. PMID 27604243